# RNA biosynthesis > RNA polymerase II-dependent transcription > transcription co-activation > MEDIATOR complex > head module > component MED19

Organism: Schrenkiella parvula
Source: MapMan bin assignment (PLAZA 5.0)

Genes assigned to this bin (3):
- SpUn0001_0350
- Sp6g24930
- Sp6g31410

Identifier: 15.3.4.4.1.6
Parent bin: RNA biosynthesis > RNA polymerase II-dependent transcription > transcription co-activation > MEDIATOR complex > head module
